Protoporphyrin-IX biosynthesis in Mesorhizobium sangaii

Class: Porphyrin-containing compound metabolism. Proteins placed by automatic annotation (unreviewed entries).

Sub-pathway: 5-aminolevulinate from glycine
Step 1 of 1: 5-aminolevulinate synthase (EC 2.3.1.37). Genes: HNQ71_001803 (A0A841PGQ7)
  succinyl-CoA + glycine + H(+) = 5-aminolevulinate + CO2 + CoA [RHEA:12921]

Sub-pathway: coproporphyrinogen-III from 5-aminolevulinate
Step 1 of 4: porphobilinogen synthase (EC 4.2.1.24). Genes: HNQ71_000350 (A0A841NXL1)
  2 5-aminolevulinate = porphobilinogen + 2 H2O + H(+) [RHEA:24064]
Step 2 of 4: hydroxymethylbilane synthase (EC 2.5.1.61). Genes: hemC (HNQ71_002180, A0A841PM18)
  4 porphobilinogen + H2O = hydroxymethylbilane + 4 NH4(+) [RHEA:13185]
Step 3 of 4: uroporphyrinogen-III synthase (EC 4.2.1.75). Genes: HNQ71_002179 (A0A841P2H7)
  hydroxymethylbilane = uroporphyrinogen III + H2O [RHEA:18965]
Step 4 of 4: uroporphyrinogen decarboxylase (EC 4.1.1.37). Genes: hemE (HNQ71_002394, A0A841PI66)
  uroporphyrinogen III + 4 H(+) = coproporphyrinogen III + 4 CO2 [RHEA:19865]

Sub-pathway: protoporphyrinogen-IX from coproporphyrinogen-III (AdoMet route)
Step 1 of 1: coproporphyrinogen dehydrogenase (EC 1.3.98.3). Genes: HNQ71_001514 (A0A841PDE7), HNQ71_007099 (A0A841PVU9)
  coproporphyrinogen III + 2 S-adenosyl-L-methionine = protoporphyrinogen IX + 2 5'-deoxyadenosine + 2 L-methionine + 2 CO2 [RHEA:15425]

Sub-pathway: protoporphyrinogen-IX from coproporphyrinogen-III (O2 route)
Step 1 of 1: coproporphyrinogen oxidase (EC 1.3.3.3). Genes: hemF (HNQ71_004457, A0A841PNS6)
  coproporphyrinogen III + O2 + 2 H(+) = protoporphyrinogen IX + 2 CO2 + 2 H2O [RHEA:18257]

Sub-pathway: protoporphyrin-IX from protoporphyrinogen-IX
Step 1 of 1. Genes: HNQ71_002393 (A0A841PA99)
  protoporphyrinogen IX + 3 A = protoporphyrin IX + 3 AH2 [RHEA:62000]
